Clusters of the STRING functional association network
Organism: Xenorhabdus nematophila ATCC 19061

Defense response to virus, and Glyoxalase/fosfomycin resistance/dioxygenase domain: XNC1_1896, XNC1_RS15645, XNC1_RS15650, casA, casB, cas7e, cas5e, cas6e, cas1, cas2e
Defense response to virus: XNC1_RS15650, casA, casB, cas7e, cas5e
Mixed, incl. tRNA threonylcarbamoyladenosine modification, and TRAM domain: birA, yjeE, miaA, cutE, ybeX, ybeY, ybeZ, miaB, yeaZ, XNC1_RS12510, tadA, ygjD
Mixed, incl. Gcp-like domain, and MafB19-like deaminase: birA, yjeE, yeaZ, XNC1_RS12510, tadA, ygjD
Mixed, incl. Putative transposase of IS4/5 family (DUF4096), and Transposase, IS4-like: XNC1_RS07455, XNC1_RS24035, XNC1_1743, XNC1_RS07480, XNC1_1784, XNC1_1785, XNC1_1910, XNC1_1911, XNC1_1912, XNC1_1913, XNC1_RS22210, XNC1_RS09200, XNC1_2420, XNC1_2999, XNC1_RS12515, XNC1_3001, XNC1_RS16065, XNC1_4235, XNC1_RS17935, XNC1_4452, uspA, XNC1_4454, XNC1_4455, XNC1_4456, XNC1_4457, XNC1_RS18815, XNC1_4480, XNC1_4481
Mixed, incl. Putative transposase of IS4/5 family (DUF4096), and DDE transposase sub-family: XNC1_RS07480, XNC1_1784, XNC1_1785, XNC1_1910, XNC1_1911, XNC1_1912, XNC1_1913, XNC1_RS22210, XNC1_RS09200, XNC1_2420, XNC1_2999, XNC1_RS12515, XNC1_3001, XNC1_RS16065, XNC1_4452, uspA, XNC1_4454, XNC1_4455, XNC1_4456, XNC1_4457, XNC1_RS18815, XNC1_4480, XNC1_4481
Mixed, incl. Putative transposase of IS4/5 family (DUF4096), and Toll Like Receptor 5 (TLR5) Cascade: XNC1_RS07480, XNC1_1784, XNC1_1785, XNC1_1910, XNC1_1911, XNC1_1912, XNC1_1913, XNC1_RS22210, XNC1_RS09200, XNC1_2420, XNC1_RS16065, XNC1_4480, XNC1_4481
Putative transposase of IS4/5 family (DUF4096), and Transposase, IS4-like: XNC1_1784, XNC1_1785, XNC1_RS09200, XNC1_2420, XNC1_4480, XNC1_4481
Mixed, incl. Toll Like Receptor 5 (TLR5) Cascade, and DDE transposase sub-family: XNC1_1910, XNC1_1911, XNC1_1912, XNC1_1913, XNC1_RS22210
Mixed, incl. mRNA interferase PemK-like, and Transposase DDE domain: XNC1_4454, XNC1_4455, XNC1_4456, XNC1_4457, XNC1_RS18815
Mixed, incl. DDE transposase sub-family, and Symporter activity: ybhL, XNC1_RS23630, XNC1_RS22195, XNC1_1791, htpX, XNC1_1796, XNC1_RS12005, XNC1_2869, XNC1_2870, XNC1_2871, XNC1_2872, XNC1_2873, XNC1_2987, XNC1_2989, XNC1_RS23295, XNC1_RS12490, XNC1_2992, XNC1_2993, XNC1_RS22330, XNC1_RS22940, XNC1_4294, XNC1_4295, XNC1_4296, XNC1_4297, XNC1_RS18175, XNC1_RS24420, XNC1_RS24425, XNC1_RS18530, XNC1_4385, XNC1_4386, XNC1_RS22470
Mixed, incl. DDE transposase sub-family, and Transposase: XNC1_RS12005, XNC1_2869, XNC1_2870, XNC1_2871, XNC1_2872, XNC1_2873, XNC1_2987, XNC1_2989, XNC1_RS23295, XNC1_RS12490, XNC1_2992, XNC1_2993, XNC1_RS22330, XNC1_RS22940, XNC1_4294, XNC1_4295, XNC1_4296, XNC1_4297, XNC1_RS18175, XNC1_RS24420, XNC1_RS24425, XNC1_RS18530, XNC1_4385, XNC1_4386, XNC1_RS22470
Mixed, incl. DDE transposase sub-family, and Transposase: XNC1_RS12005, XNC1_2869, XNC1_2870, XNC1_2871, XNC1_2872, XNC1_2873, XNC1_4294, XNC1_4295, XNC1_4296, XNC1_4297, XNC1_RS18175, XNC1_RS24420, XNC1_RS24425, XNC1_RS18530, XNC1_4385, XNC1_4386, XNC1_RS22470
Mixed, incl. Homeodomain-like domain, and Symporter activity: XNC1_4294, XNC1_4295, XNC1_4296, XNC1_4297, XNC1_RS18175, XNC1_RS24420, XNC1_RS24425, XNC1_RS18530, XNC1_4385, XNC1_4386, XNC1_RS22470
Mixed, incl. Homeodomain-like domain, and Transposase: XNC1_RS24420, XNC1_RS24425, XNC1_RS18530, XNC1_4385, XNC1_4386, XNC1_RS22470
Mixed, incl. Homeodomain-like domain, and DDE transposase sub-family: XNC1_4294, XNC1_4295, XNC1_4296, XNC1_4297, XNC1_RS18175
Mixed, incl. DDE transposase sub-family, and Transposase: XNC1_2869, XNC1_2870, XNC1_2871, XNC1_2872, XNC1_2873
Mixed, incl. Transposase domain (DUF772), and DDE transposase sub-family: XNC1_RS12490, XNC1_2992, XNC1_2993, XNC1_RS22330, XNC1_RS22940
Mixed, incl. TRAM domain, and PhoH-like protein: miaA, cutE, ybeX, ybeY, ybeZ, miaB
Mixed, incl. Peptidase M48, and Transposase IS3/IS911family: ybhL, XNC1_RS23630, XNC1_RS22195, XNC1_1791, htpX, XNC1_1796
Peptidase S9A, N-terminal domain, and Serine-type endopeptidase activity: XNC1_RS11025, XNC1_RS11030, XNC1_RS11035, XNC1_RS11040, XNC1_RS11045
Mixed, incl. Fimbrial-type adhesion domain superfamily, and Ogr/Delta-like zinc finger: mrxJ, mrxH, mrxG, XNC1_3802, XNC1_4129, XNC1_RS17495, XNC1_RS17520, XNC1_RS17525, XNC1_4138, XNC1_RS17530, XNC1_4140, XNC1_RS17535, XNC1_4142
Mixed, incl. Ogr/Delta-like zinc finger, and Uncharacterised MFS-type transporter YbfB: XNC1_RS17525, XNC1_4138, XNC1_RS17530, XNC1_4140, XNC1_RS17535, XNC1_4142
Mixed, incl. Transposase, and DDE transposase sub-family: XNC1_0555, XNC1_RS23435, XNC1_RS02420, XNC1_RS02425, XNC1_RS23195, XNC1_RS20480, XNC1_RS23805, XNC1_RS23810, XNC1_0847, XNC1_RS03565, XNC1_RS03570, XNC1_RS06325, XNC1_RS06330, XNC1_RS07700, XNC1_RS07705, XNC1_RS07710, XNC1_RS07715, XNC1_1977, XNC1_RS08390, XNC1_RS08395, intS, XNC1_1981, XNC1_RS08455, XNC1_1993, XNC1_RS08465, XNC1_RS08470, XNC1_RS09990, XNC1_RS09995, XNC1_RS10005, XNC1_2394, XNC1_RS10045, XNC1_2399, XNC1_RS10050, XNC1_RS12280, XNC1_RS12285, XNC1_RS12290, tnpC, XNC1_RS12520, XNC1_RS12525, XNC1_RS12530, XNC1_3005, XNC1_3006, XNC1_RS12540, XNC1_RS13595, XNC1_RS13600, XNC1_RS13605, XNC1_3241, XNC1_3242, XNC1_RS15295, XNC1_RS15300, XNC1_RS15385, XNC1_RS15390, XNC1_3658, XNC1_RS17425, XNC1_RS17430, XNC1_4261, XNC1_4262, XNC1_RS18035, XNC1_RS18045, XNC1_RS18050
Mixed, incl. Transposase, and DDE transposase sub-family: XNC1_RS23805, XNC1_RS23810, XNC1_0847, XNC1_RS03565, XNC1_RS03570, XNC1_RS06325, XNC1_RS06330, XNC1_RS07700, XNC1_RS07705, XNC1_RS07710, XNC1_RS07715, XNC1_1977, XNC1_RS08390, XNC1_RS08395, intS, XNC1_1981, XNC1_RS08455, XNC1_1993, XNC1_RS08465, XNC1_RS08470, XNC1_RS09990, XNC1_RS09995, XNC1_RS10005, XNC1_2394, XNC1_RS10045, XNC1_2399, XNC1_RS10050, XNC1_RS12280, XNC1_RS12285, XNC1_RS12290, tnpC, XNC1_RS12520, XNC1_RS12525, XNC1_RS12530, XNC1_3005, XNC1_3006, XNC1_RS12540, XNC1_RS13595, XNC1_RS13600, XNC1_RS13605, XNC1_3241, XNC1_3242, XNC1_RS15295, XNC1_RS15300, XNC1_RS15385, XNC1_RS15390, XNC1_3658, XNC1_RS17425, XNC1_RS17430, XNC1_4261, XNC1_4262, XNC1_RS18035, XNC1_RS18045, XNC1_RS18050
Mixed, incl. Transposase, and DDE transposase sub-family: XNC1_RS23805, XNC1_RS23810, XNC1_0847, XNC1_RS03565, XNC1_RS03570, XNC1_RS06325, XNC1_RS06330, XNC1_RS07700, XNC1_RS07705, XNC1_RS07710, XNC1_RS07715, XNC1_1977, XNC1_RS08390, XNC1_RS08395, intS, XNC1_1981, XNC1_RS08455, XNC1_1993, XNC1_RS08465, XNC1_RS08470, XNC1_RS09990, XNC1_RS09995, XNC1_RS10005, XNC1_2394, XNC1_RS10045, XNC1_2399, XNC1_RS10050, XNC1_RS12280, XNC1_RS12285, XNC1_RS12290, tnpC, XNC1_RS13595, XNC1_RS13600, XNC1_RS13605, XNC1_3241, XNC1_3242, XNC1_RS15295, XNC1_RS15300, XNC1_RS15385, XNC1_RS15390, XNC1_3658, XNC1_RS17425, XNC1_RS17430, XNC1_4261, XNC1_4262, XNC1_RS18035, XNC1_RS18045, XNC1_RS18050
Mixed, incl. Transposase, and DDE transposase sub-family: XNC1_RS23805, XNC1_RS23810, XNC1_0847, XNC1_RS03565, XNC1_RS03570, XNC1_RS06325, XNC1_RS06330, XNC1_RS07700, XNC1_RS07705, XNC1_RS07710, XNC1_RS07715, XNC1_RS08455, XNC1_1993, XNC1_RS08465, XNC1_RS08470, XNC1_RS09990, XNC1_RS09995, XNC1_RS10005, XNC1_2394, XNC1_RS10045, XNC1_2399, XNC1_RS10050, XNC1_RS12280, XNC1_RS12285, XNC1_RS12290, tnpC, XNC1_RS13595, XNC1_RS13600, XNC1_RS13605, XNC1_3241, XNC1_3242, XNC1_RS15295, XNC1_RS15300, XNC1_RS15385, XNC1_RS15390, XNC1_3658, XNC1_RS17425, XNC1_RS17430, XNC1_4261, XNC1_4262, XNC1_RS18035, XNC1_RS18045, XNC1_RS18050
Mixed, incl. Transposase, and DDE transposase sub-family: XNC1_RS23805, XNC1_RS23810, XNC1_0847, XNC1_RS03565, XNC1_RS03570, XNC1_RS06325, XNC1_RS06330, XNC1_RS07700, XNC1_RS07705, XNC1_RS07710, XNC1_RS07715, XNC1_RS09990, XNC1_RS09995, XNC1_RS10005, XNC1_2394, XNC1_RS10045, XNC1_2399, XNC1_RS10050, XNC1_RS12280, XNC1_RS12285, XNC1_RS12290, tnpC, XNC1_RS15295, XNC1_RS15300, XNC1_RS15385, XNC1_RS15390, XNC1_3658, XNC1_RS17425, XNC1_RS17430, XNC1_4261, XNC1_4262, XNC1_RS18035, XNC1_RS18045, XNC1_RS18050
Mixed, incl. Transposase, Synechocystis PCC 6803, and DDE transposase sub-family: XNC1_RS23805, XNC1_RS23810, XNC1_0847, XNC1_RS03565, XNC1_RS03570, XNC1_RS06325, XNC1_RS06330, XNC1_RS07700, XNC1_RS07705, XNC1_RS07710, XNC1_RS07715, XNC1_RS09990, XNC1_RS09995, XNC1_RS10005, XNC1_2394, XNC1_RS10045, XNC1_2399, XNC1_RS10050, XNC1_RS12280, XNC1_RS12285, XNC1_RS12290, tnpC, XNC1_RS15295, XNC1_RS15300, XNC1_RS15385, XNC1_RS15390, XNC1_3658, XNC1_RS17425, XNC1_RS17430
Mixed, incl. Transposase, Synechocystis PCC 6803, and DDE transposase sub-family: XNC1_RS23805, XNC1_RS23810, XNC1_0847, XNC1_RS03565, XNC1_RS03570, XNC1_RS06325, XNC1_RS06330, XNC1_RS07700, XNC1_RS07705, XNC1_RS07710, XNC1_RS07715, XNC1_2394, XNC1_RS10045, XNC1_RS12280, XNC1_RS12285, XNC1_RS12290, tnpC, XNC1_RS15295, XNC1_RS15300, XNC1_RS15385, XNC1_RS15390, XNC1_3658, XNC1_RS17425, XNC1_RS17430
Mixed, incl. Transposase, and DDE transposase sub-family: XNC1_RS23805, XNC1_RS23810, XNC1_0847, XNC1_RS03565, XNC1_RS03570, XNC1_RS06325, XNC1_RS06330, XNC1_RS07700, XNC1_RS07705, XNC1_RS07710, XNC1_RS07715, XNC1_2394, XNC1_RS10045, XNC1_RS15295, XNC1_RS15300, XNC1_RS17425, XNC1_RS17430
Transposase, and DDE transposase sub-family: XNC1_RS23805, XNC1_RS23810, XNC1_RS07700, XNC1_RS07705, XNC1_RS07710, XNC1_RS07715, XNC1_2394, XNC1_RS10045, XNC1_RS15295, XNC1_RS15300
Transposase, and DDE transposase sub-family: XNC1_RS07700, XNC1_RS07705, XNC1_RS07710, XNC1_RS07715, XNC1_2394
Mixed, incl. NusB family, and Peptide deformylase: rsmB, fmt, def, yrdD, yrdC, XNC1_RS01505
Mixed, incl. Group II intron, maturase-specific domain, and Transposase: XNC1_4261, XNC1_4262, XNC1_RS18035, XNC1_RS18045, XNC1_RS18050
Mixed, incl. SOS response: XNC1_RS13595, XNC1_RS13600, XNC1_RS13605, XNC1_3241, XNC1_3242
Mixed, incl. Viral latency, and Transposase, Synechocystis PCC 6803: XNC1_1977, XNC1_RS08390, XNC1_RS08395, intS, XNC1_1981
Mixed, incl. Homeodomain-like domain, and Ribonuclease H-like superfamily: XNC1_RS12520, XNC1_RS12525, XNC1_RS12530, XNC1_3005, XNC1_3006, XNC1_RS12540
Mixed, incl. Transposase, Synechocystis PCC 6803, and Ribonuclease H-like superfamily: XNC1_0555, XNC1_RS23435, XNC1_RS02420, XNC1_RS02425, XNC1_RS23195, XNC1_RS20480
Mixed, incl. Nucleotidyl transferase AbiEii toxin, Type IV TA system, and Peptidyl-alanine modification: rsmC, rimI, XNC1_RS15245, XNC1_RS16055, XNC1_3816, XNC1_RS23100, XNC1_RS19120, XNC1_RS19125, XNC1_4533, XNC1_RS19135, XNC1_RS19140, XNC1_4536, XNC1_4537
